A KEGG organism pathway
Organism: Agromyces archimandritae (Prokaryotes > Bacteria > Actinomycetota > Agromyces)
Projected from a reference pathway through KEGG orthologs, so not all of it need apply to this organism.

Reaction sequence 1 (genes listed for only part of it):
1. Toluene => Benzyl alcohol. Reaction R02550. No gene is listed for this step.
2. Benzyl alcohol => Benzaldehyde. Benzyl alcohol + NAD+ <=> Benzaldehyde + NADH + H+ (R01763, EC 1.1.1.90). Catalysed by aryl-alcohol dehydrogenase: G127AT_10720.
3. Benzaldehyde => Benzoate. Benzaldehyde + NAD+ + H2O <=> Benzoate + NADH + H+ (R01419, EC 1.2.1.28). Catalysed by benzaldehyde dehydrogenase (NAD): G127AT_09550, G127AT_14085, G127AT_14170.

Further reactions:
3-Cresol => 2,3-Dihydroxytoluene. 3-Cresol + Oxygen + NADPH + H+ <=> 2,3-Dihydroxytoluene + NADP+ + H2O (R03566, EC 1.14.13.7). Catalysed by phenol 2-monooxygenase (NADPH): G127AT_07120.
3-Hydroxybenzaldehyde => 3-Hydroxybenzoate. 3-Hydroxybenzaldehyde + NAD+ + H2O <=> 3-Hydroxybenzoate + NADH + H+ (R07667, EC 1.2.1.28). Catalysed by benzaldehyde dehydrogenase (NAD): G127AT_09550, G127AT_14085, G127AT_14170.
4-Hydroxybenzaldehyde => 4-Hydroxybenzoate. 4-Hydroxybenzaldehyde + NAD+ + H2O <=> 4-Hydroxybenzoate + NADH + H+ (R01293, EC 1.2.1.28). Catalysed by benzaldehyde dehydrogenase (NAD): G127AT_09550, G127AT_14085, G127AT_14170.
4-Hydroxyisophthalate => 3,4-Dihydroxybenzoate. 4-Hydroxyisophthalate + Oxygen + NADH + H+ <=> 3,4-Dihydroxybenzoate + H2O + NAD+ + CO2 (R11197, EC 1.14.13.-). Catalysed by 4-hydroxyisophthalate hydroxylase: G127AT_14100.
4-Hydroxyisophthalate => 3,4-Dihydroxybenzoate. 4-Hydroxyisophthalate + Oxygen + NADPH + H+ <=> 3,4-Dihydroxybenzoate + H2O + NADP+ + CO2 (R11198, EC 1.14.13.-). Catalysed by 4-hydroxyisophthalate hydroxylase: G127AT_14100.

This pathway is Toluene degradation - Agromyces archimandritae.
KEGG pathway aarc00623
Class: Metabolism > Xenobiotics biodegradation and metabolism
